A KEGG organism pathway
Organism: Brucella intermedia (Prokaryotes > Bacteria > Alphaproteobacteria > Brucella)
The steps and any description are KEGG's general ones. This genome's genes are matched to them by orthology.

[Reaction sequence 1 (genes listed for only part of it)]
1) Nitrate <=> Nitrite. Nitrite + Acceptor + H2O <=> Nitrate + Reduced acceptor (R00798, EC 1.7.99.-). Catalysed by nitrate reductase / nitrite oxidoreductase, alpha subunit: IAR37_20675; nitrate reductase / nitrite oxidoreductase, beta subunit: narH (IAR37_20670); nitrate reductase gamma subunit: narI (IAR37_20660).
2) Nitrite => Nitric oxide. Nitric oxide + H2O + Ferricytochrome c <=> Nitrite + Ferrocytochrome c + H+ (R00783, EC 1.7.2.1). Catalysed by nitrite reductase (NO-forming): nirK (IAR37_07355). Alternatively: Nitric oxide + H2O + Oxidized azurin <=> Nitrite + Reduced azurin + H+ (R00785, EC 1.7.2.1). Catalysed by nitrite reductase (NO-forming): nirK.
3) Nitric oxide => Nitrous oxide. 2 Nitric oxide + 2 Ferrocytochrome c + 2 H+ <=> Nitrous oxide + 2 Ferricytochrome c + H2O (R00294, EC 1.7.2.5). Catalysed by nitric oxide reductase subunit C: IAR37_07325; nitric oxide reductase subunit B: IAR37_07320.
4) Nitrous oxide => Nitrogen. Reaction R02804. No gene is listed for this step.

[Further reactions]
* Nitrate => Nitrite. Nitrate + Hydroquinone <=> Nitrite + Quinone + H2O (R09497, EC 1.7.5.1). Catalysed by nitrate reductase / nitrite oxidoreductase, alpha subunit: IAR37_20675; nitrate reductase / nitrite oxidoreductase, beta subunit: narH; nitrate reductase gamma subunit: narI.
* Ammonia => L-Glutamine. ATP + L-Glutamate + Ammonia <=> ADP + Orthophosphate + L-Glutamine (R00253, EC 6.3.1.2). Catalysed by glutamine synthetase: glnA (IAR37_09380), IAR37_15190, IAR37_16180, IAR37_16915.
* L-Glutamate <=> Ammonia. L-Glutamate + NAD+ + H2O <=> 2-Oxoglutarate + Ammonia + NADH + H+ (R00243, EC 1.4.1.2). Catalysed by glutamate dehydrogenase: IAR37_00735.
* L-Glutamate <=> Ammonia. L-Glutamate + NADP+ + H2O <=> 2-Oxoglutarate + Ammonia + NADPH + H+ (R00248, EC 1.4.1.13, 1.4.1.4). Catalysed by glutamate dehydrogenase (NADP+): IAR37_04235; glutamate synthase (NADPH) large chain: gltB (IAR37_14540); glutamate synthase (NADPH) small chain: IAR37_14545.
* L-Glutamine => L-Glutamate. 2 L-Glutamate + NADP+ <=> L-Glutamine + 2-Oxoglutarate + NADPH + H+ (R00114, EC 1.4.1.13). Catalysed by glutamate synthase (NADPH) large chain: gltB; glutamate synthase (NADPH) small chain: IAR37_14545.
* CO2 => HCO3-. HCO3- + H+ <=> CO2 + H2O (R10092, EC 4.2.1.1). Catalysed by carbonic anhydrase: IAR37_00785, can (IAR37_20850).
* 2-Nitropropane => Nitrite. Ethylnitronate + Oxygen + Reduced FMN <=> Acetaldehyde + Nitrite + FMN + H2O (R00025, EC 1.13.12.16). Catalysed by nitronate monooxygenase: IAR37_15910.
* Formamide => Ammonia + Formate. Formamide + H2O <=> Formate + Ammonia (R00524, EC 3.5.1.49). Catalysed by formamidase: IAR37_13580.

[Other genes on the map]
* IAR37_20680: MFS transporter [K02575]

Name of this pathway: Nitrogen metabolism - Brucella intermedia
KEGG pathway oin00910
Class: Metabolism > Energy metabolism
